aerobic respiration II (cytochrome c) (yeast) in Fucus serratus
Subsystem of 16bestgem Fucus serratus MALE, a genome-scale metabolic model of Fucus serratus. It holds 4 reactions and 75 genes.

reaction | equation | compartment | EC | gene rule | PMID
1.10.2.2-RXN | a ubiquinol [cytosol] + 2 an oxidized c-type cytochrome [extracellular] -> 2 H+ [extracellular] + a ubiquinone [cytosol] + 2 a reduced c-type cytochrome [extracellular] | several | - | (F_serratus_M_contig84_19784_1) or (F_serratus_M_contig461_13958_1) or (F_serratus_M_contig833_19721_1) or (F_serratus_M_contig99_21202_1) or (F_serratus_M_contig1305_2296_1 and F_serratus_M_contig2056_6270_1 and F_serratus_M_contig545_15618_1 and F_serratus_M_contig5185_15192_1) or (F_serratus_M_contig4861_14498_1 and F_serratus_M_contig6535_17515_1 and F_serratus_M_contig5848_16324_1 and F_serratus_M_contig2358_7455_1) or (F_serratus_M_contig84_19780_1) or (F_serratus_M_contig1810_5023_1) or (F_serratus_M_contig614_16901_1) | -
CYTOCHROME-C-OXIDASE-RXN | 8 H+ [cytosol] + dioxygen [cytosol] + 4 a reduced c-type cytochrome [extracellular] -> 4 H+ [extracellular] + 2 H2O [cytosol] + 4 an oxidized c-type cytochrome [extracellular] | several | - | (F_serratus_M_contig633_17220_1) or (F_serratus_M_contig58_16246_1) or (F_serratus_M_contig302_9822_1) or (F_serratus_M_contig1144_1240_1) or (F_serratus_M_contig1408_2944_1) or (F_serratus_M_contig2042_6218_1 and F_serratus_M_contig4329_13274_1 and F_serratus_M_contig4809_14389_1) or (F_serratus_M_contig4329_13274_1) or (F_serratus_M_contig413_12791_1) or (F_serratus_M_contig533_15415_1) or (F_serratus_M_contig905_20472_1) or (F_serratus_M_contig905_20472_1 and F_serratus_M_contig4351_13332_1 and F_serratus_M_contig533_15415_1) or (F_serratus_M_contig1144_1240_1 and F_serratus_M_contig413_12791_1 and F_serratus_M_contig2112_6543_1 and F_serratus_M_contig1408_2944_1 and F_serratus_M_contig1650_4290_1 and F_serratus_M_contig721_18459_1 and F_serratus_M_contig1378_2746_1) or (F_serratus_M_contig4809_14389_1) | -
RXN0-5330: NADH dehydrogenase (ubiquinone) | a ubiquinone + NADH + H+ -> a ubiquinol + NAD+ | cytosol | - | (F_serratus_M_contig275_8835_1) or (F_serratus_M_contig1408_2939_1) or (F_serratus_M_contig97_21028_1) or (F_serratus_M_contig1_35_1) or (F_serratus_M_contig229_7159_1) or (F_serratus_M_contig71_18304_1) or (F_serratus_M_contig1270_2018_1) or (F_serratus_M_contig2328_7318_1) or (F_serratus_M_contig3867_12113_1 and F_serratus_M_contig3553_11395_1) or (F_serratus_M_contig903_20454_1 and F_serratus_M_contig1632_4209_1) or (F_serratus_M_contig103_340_1) or (F_serratus_M_contig1249_1885_1 and F_serratus_M_contig722_18467_1) or (F_serratus_M_contig12_1558_1) or (F_serratus_M_contig54_15529_1) or (F_serratus_M_contig350_11238_1) or (F_serratus_M_contig334_10701_1 and F_serratus_M_contig2980_9632_1) or (F_serratus_M_contig2980_9632_1) or (F_serratus_M_contig1408_2939_1 and F_serratus_M_contig1_35_1) or (F_serratus_M_contig1096_876_1) or (F_serratus_M_contig631_17171_1) or (F_serratus_M_contig737_18615_1) or (F_serratus_M_contig3203_10346_1) or (F_serratus_M_contig68_17824_1) or (F_serratus_M_contig437_13375_1) or (F_serratus_M_contig15_3426_1) or (F_serratus_M_contig409_12631_1) or (F_serratus_M_contig1385_2779_1 and F_serratus_M_contig6289_17133_1) or (F_serratus_M_contig1331_2479_1) or (F_serratus_M_contig2252_7051_1 and F_serratus_M_contig1385_2779_1 and F_serratus_M_contig6289_17133_1) or (F_serratus_M_contig277_8887_1) or (F_serratus_M_contig334_10701_1) | -
SUCCINATE-DEHYDROGENASE-UBIQUINONE-RXN: succinate dehydrogenase (irreversible) | a ubiquinone + succinate -> a ubiquinol + fumarate | cytosol | - | (F_serratus_M_contig1710_4568_1) or (F_serratus_M_contig1260_1969_1 and F_serratus_M_contig3611_11542_1) or (F_serratus_M_contig3755_11867_1) or (F_serratus_M_contig1212_1678_1) or (F_serratus_M_contig1260_1969_1) or (F_serratus_M_contig116_1304_1 and F_serratus_M_contig1212_1678_1) or (F_serratus_M_contig3611_11543_1) or (F_serratus_M_contig116_1304_1) or (F_serratus_M_contig4771_14302_1 and F_serratus_M_contig692_18013_1 and F_serratus_M_contig333_10689_1) or (F_serratus_M_contig550_15727_1) | -